A KEGG organism pathway
Organism: Arthrobacter alpinus A3 (Prokaryotes > Bacteria > Actinomycetota > Arthrobacter)
Derived from the reference map by orthology, which does not show that the pathway is active here.

## Reactions
Daidzin => Daidzein. Daidzin + H2O <=> Daidzein + beta-D-Glucose (R13051, EC 3.2.1.21). Catalysed by beta-glucosidase: MB46_14520; beta-glucosidase: MB46_06310, MB46_10975.
Genistin => Genistein. Genistin + H2O <=> Genistein + beta-D-Glucose (R13052, EC 3.2.1.21). Catalysed by beta-glucosidase: MB46_14520; beta-glucosidase: MB46_06310, MB46_10975.
Isoquercitrin => Quercetin. Isoquercitrin + H2O <=> Quercetin + beta-D-Glucose (R13065, EC 3.2.1.21). Catalysed by beta-glucosidase: MB46_14520; beta-glucosidase: MB46_06310, MB46_10975.
Naringenin 7-O-beta-D-glucoside => Naringenin. Naringenin 7-O-beta-D-glucoside + H2O <=> Naringenin + beta-D-Glucose (R13081, EC 3.2.1.21). Catalysed by beta-glucosidase: MB46_14520; beta-glucosidase: MB46_06310, MB46_10975.

This pathway is Degradation of flavonoids - Arthrobacter alpinus A3.
KEGG pathway arw00946
Class: Metabolism > Biosynthesis of other secondary metabolites
